AGORA2 Oscillibacter ruminantium GH1, a genome-scale metabolic model of Oscillibacter ruminantium GH1: subsystems with one or two reactions
Reactions are grouped by the subsystem they have in other AGORA2 strains.

- 3-hydroxypropanoyl-CoA(4-) ⇌ H2O + acryloyl-CoA(4-) in the cytoplasm. 3-Hydroxypropionyl-CoA hydro-lyase, encoded by ON16_RS09920.
Subsystem: Carbon fixation pathways in prokaryotes

- ADP-D-glycero-D-manno-heptose → ADP-L-glycero-D-manno-heptose in the cytoplasm. ADP-D-glycero-D-manno-heptose epimerase (EC 5.1.3.20), encoded by ON16_RS00700.
- D-Glycero-D-manno-heptose 1,7-bisphosphate + H2O → D-Glycero-D-manno-heptose 1-phosphate + phosphate in the cytoplasm. D-glycero-D-manno-heptose 1,7-bisphosphate phosphatase (EC 3.1.3.82, 3.1.3.83), encoded by ON16_RS00685.
Subsystem: Lipopolysaccharide biosynthesis

- Benzamide + H2O → benzoate + Ammonium in the cytoplasm. Acylamide aminohydrolase (EC 3.5.1.4), encoded by ON16_RS01160.
Subsystem: Aminobenzoate degradation

- Coproporphyrinogen III + 2 H+ + O2 → 2 CO2 + 2 H2O + Protoporphyrinogen IX in the cytoplasm. Coproporphyrinogen Oxidase (O2 Required) (EC 1.3.3.3), encoded by ON16_RS06645.
Subsystem: Heme synthesis

- Gemcitabine + H2O + H+ → 2,2-Difluorodeoxyuridine + Ammonium in the cytoplasm. Cytidine Deaminase (Gemcitabine), encoded by 1007096.3.2977.peg.
Subsystem: Drug metabolism

- dTTP + D-Glucose 1-phosphate + H+ → dTDP-glucose(2-) + Diphosphate in the cytoplasm. Glucose-1-Phosphate Thymidylyltransferase (EC 2.7.7.24), encoded by ON16_RS00780.
- dTDP-glucose(2-) → dTDP-4-dehydro-6-deoxy-alpha-D-glucose(2-) + H2O in the cytoplasm. DTDPglucose 4, 6-Dehydratase (EC 4.2.1.46), encoded by ON16_RS00785.
Subsystem: Nucleotide sugar metabolism

- ATP + L-glutamate + tRNA (Glu) → AMP + L-Glutamyl-tRNA(Glu) + Diphosphate in the cytoplasm. Glutamyl-tRNA synthetase (EC 6.1.1.17), encoded by ON16_RS09010.
Subsystem: tRNA Charging

- CO2 + H2O ⇌ H+ + Bicarbonate in the cytoplasm. Carboxylic Acid Dissociation (EC 4.2.1.1), encoded by ON16_RS15395.
Subsystem: Miscellaneous

- H2O + Isochorismate → 2,3-Dihydro-2,3-dihydroxybenzoate + Pyruvate in the cytoplasm. isochorismatase (EC 3.3.2.1), encoded by ON16_RS10485.
Subsystem: Biosynthesis of siderophore group nonribosomal peptides

- Isopentenyl diphosphate ⇌ Dimethylallyl diphosphate in the cytoplasm. Isopentenyl-Diphosphate D-Isomerase (EC 5.3.3.2), no gene assigned.
Subsystem: Squalene and cholesterol synthesis

- H2O + Diphosphate → H+ + 2 phosphate in the cytoplasm. Inorganic Diphosphatase (EC 3.6.1.1), encoded by ON16_RS13050.
Subsystem: Oxidative phosphorylation

- ATP + Lipoate ⇌ lipoyl-AMP(1-) + Diphosphate in the cytoplasm. RE1944 (EC 2.3.1.65), encoded by ON16_RS13815 or ON16_RS13830 or ON16_RS08080.
Subsystem: Lipoate metabolism

- ATP + H2O + Selenide → AMP + phosphate + Selenophosphate in the cytoplasm. Selenophosphate Synthase (EC 2.7.9.3), encoded by ON16_RS07990.
Subsystem: Selenoamino acid metabolism

- 2 H+ + 2 superoxide → Hydrogen peroxide + O2 in the cytoplasm. Superoxide Dismutase (EC 1.15.1.1), encoded by ON16_RS07915.
- Hydrogen peroxide + Reduced thioredoxin → 2 H2O + Oxidized thioredoxin in the cytoplasm. hydrogen peroxide reductase (thioredoxin) (EC 1.11.1.7), encoded by ON16_RS04730 or ON16_RS08545 or ON16_RS09990 or ON16_RS12250 or ON16_RS08040.
Subsystem: ROS detoxification

- H+ + NADPH + Oxidized thioredoxin ⇌ NADP+ + Reduced thioredoxin in the cytoplasm. Thioredoxin reductase (EC 1.8.1.9), encoded by ON16_RS04735 or ON16_RS08035 or ON16_RS09995.
Subsystem: Sulfur metabolism